Pathway: Carbon fixation in photosynthetic organisms - Serratia surfactantfaciens
KEGG pathway ssur00710
Organism: Serratia surfactantfaciens (Prokaryotes > Bacteria > Enterobacteria > Serratia)
The steps and any description are KEGG's general ones. This genome's genes are matched to them by orthology.
Only part of this genome's gene assignments is listed here.
Class: Metabolism > Energy metabolism

## CAM (Crassulacean acid metabolism), dark (module M00168, complete in this genome)
Step 1: Phosphoenolpyruvate + CO2 => Oxaloacetate. Orthophosphate + Oxaloacetate <=> H2O + Phosphoenolpyruvate + CO2 (R00345, EC 4.1.1.31). Catalysed by phosphoenolpyruvate carboxylase: ATE40_020170.
Step 2: Oxaloacetate => (S)-Malate. (S)-Malate + NAD+ <=> Oxaloacetate + NADH + H+ (R00342, EC 1.1.1.37). Catalysed by malate dehydrogenase: ATE40_022745.

## Reductive pentose phosphate cycle (Calvin cycle) (module M00165, partly present)
Step 1: CO2 + D-Ribulose 1,5-bisphosphate => 3-Phospho-D-glycerate. Reaction R00024.
Step 2: 3-Phospho-D-glycerate => 3-Phospho-D-glyceroyl phosphate. ATP + 3-Phospho-D-glycerate <=> ADP + 3-Phospho-D-glyceroyl phosphate (R01512, EC 2.7.2.3). Catalysed by phosphoglycerate kinase: ATE40_016955.
Step 3: 3-Phospho-D-glyceroyl phosphate => D-Glyceraldehyde 3-phosphate. D-Glyceraldehyde 3-phosphate + Orthophosphate + NAD+ <=> 3-Phospho-D-glyceroyl phosphate + NADH + H+ (R01061, EC 1.2.1.12). Catalysed by glyceraldehyde 3-phosphate dehydrogenase (phosphorylating): ATE40_010340, ATE40_012420.
Step 4: D-Glyceraldehyde 3-phosphate <=> Glycerone phosphate (R01015, EC 5.3.1.1). Catalysed by triosephosphate isomerase (TIM): ATE40_020280.
Step 5: D-Glyceraldehyde 3-phosphate + Glycerone phosphate => D-Fructose 1,6-bisphosphate. D-Fructose 1,6-bisphosphate <=> Glycerone phosphate + D-Glyceraldehyde 3-phosphate (R01068, EC 4.1.2.13). Catalysed by fructose-bisphosphate aldolase, class II: ATE40_016950; fructose-bisphosphate aldolase, class I: ATE40_014995.
Step 6: D-Fructose 1,6-bisphosphate => D-Fructose 6-phosphate. D-Fructose 1,6-bisphosphate + H2O <=> D-Fructose 6-phosphate + Orthophosphate (R00762, EC 3.1.3.11). Catalysed by fructose-1,6-bisphosphatase II: ATE40_020250; fructose-1,6-bisphosphatase I: ATE40_022720.
Step 7: D-Fructose 6-phosphate + D-Glyceraldehyde 3-phosphate <=> D-Erythrose 4-phosphate + D-Xylulose 5-phosphate (R01067, EC 2.2.1.1). Catalysed by transketolase: ATE40_013760, ATE40_013765, ATE40_017030.
Step 8: D-Erythrose 4-phosphate + Glycerone phosphate => Sedoheptulose 1,7-bisphosphate. Sedoheptulose 1,7-bisphosphate <=> Glycerone phosphate + D-Erythrose 4-phosphate (R01829, EC 4.1.2.13). Catalysed by fructose-bisphosphate aldolase, class II: ATE40_016950; fructose-bisphosphate aldolase, class I: ATE40_014995.
Step 9: From the product of step 7: D-Erythrose 4-phosphate + D-Fructose 6-phosphate => Sedoheptulose 7-phosphate + D-Glyceraldehyde 3-phosphate. Sedoheptulose 7-phosphate + D-Glyceraldehyde 3-phosphate <=> D-Erythrose 4-phosphate + D-Fructose 6-phosphate (R08575, EC 2.2.1.2). Catalysed by transaldolase: ATE40_000030.
Step 10: From the product of step 8: Sedoheptulose 1,7-bisphosphate => Sedoheptulose 7-phosphate. Reaction R01845.
Step 11: Sedoheptulose 7-phosphate + D-Glyceraldehyde 3-phosphate <=> D-Ribose 5-phosphate + D-Xylulose 5-phosphate (R01641, EC 2.2.1.1). Catalysed by transketolase: ATE40_013760, ATE40_013765, ATE40_017030.
Step 12: D-Ribose 5-phosphate => D-Ribulose 5-phosphate. Reaction R01056.
Step 13: From the product of step 11: D-Xylulose 5-phosphate => D-Ribulose 5-phosphate. D-Ribulose 5-phosphate <=> D-Xylulose 5-phosphate (R01529, EC 5.1.3.1). Catalysed by ribulose-phosphate 3-epimerase: ATE40_019390.
Step 14: D-Ribulose 5-phosphate => D-Ribulose 1,5-bisphosphate. Reaction R01523.

## Further reactions
Oxaloacetate => Phosphoenolpyruvate. ATP + Oxaloacetate <=> ADP + Phosphoenolpyruvate + CO2 (R00341, EC 4.1.1.49). Catalysed by phosphoenolpyruvate carboxykinase (ATP): ATE40_007045, ATE40_019470.
(S)-Malate <=> Pyruvate + CO2. (S)-Malate + NADP+ <=> Pyruvate + CO2 + NADPH + H+ (R00216, EC 1.1.1.40). Catalysed by malate dehydrogenase (oxaloacetate-decarboxylating)(NADP+): ATE40_014575.

## Modules complete in this genome
CAM (Crassulacean acid metabolism), dark (M00168)
